Organism: Choanephora cucurbitarum. Proteins placed by automatic annotation (unreviewed entries).

Other members. Genes: gpt (A0J61_07391, A0A1C7N6A6), ALA2 (A0J61_01550, A0A1C7NMS1)

Pathway: L-alanine degradation via transaminase pathway (amino-acid degradation) in Choanephora cucurbitarum.
